Organism: Actinokineospora auranticolor. Proteins placed by automatic annotation (unreviewed entries).

Sub-pathway: phenylpyruvate from prephenate
Step 1 of 1: prephenate dehydratase (EC 4.2.1.51). Genes: pheA (CLV40_13916, A0A2S6GBR7)
  prephenate + H(+) = 3-phenylpyruvate + CO2 + H2O [RHEA:21648]

Pathway: L-phenylalanine biosynthesis (amino-acid biosynthesis) in Actinokineospora auranticolor.
